# Biotin metabolism - Naumovozyma dairenensis
KEGG pathway ndi00780
Organism: Naumovozyma dairenensis (Eukaryotes > Fungi > Ascomycetes > Saccharomycetes)
Derived from the reference map by orthology, which does not show that the pathway is active here.
Class: Metabolism > Metabolism of cofactors and vitamins

## Reactions
* Malonyl-[acp] methyl ester => 3-Ketoglutaryl-[acp] methyl ester. Malonyl-[acp] methyl ester + Malonyl-[acyl-carrier protein] <=> 3-Ketoglutaryl-[acp] methyl ester + CO2 + Acyl-carrier protein (R10115, EC 2.3.1.179). Catalysed by 3-oxoacyl-[acyl-carrier-protein] synthase II: NDAI0E04790 (NDAI_0E04790).
* 3-Ketoglutaryl-[acp] methyl ester => 3-Hydroxyglutaryl-[acp] methyl ester. 3-Ketoglutaryl-[acp] methyl ester + NADPH + H+ <=> 3-Hydroxyglutaryl-[acp] methyl ester + NADP+ (R10116, EC 1.1.1.100). Catalysed by 3-oxoacyl-[acyl-carrier protein] reductase: NDAI0C00710 (NDAI_0C00710).
* Glutaryl-[acp] methyl ester => 3-Ketopimeloyl-[acp] methyl ester. Glutaryl-[acp] methyl ester + Malonyl-[acyl-carrier protein] <=> 3-Ketopimeloyl-[acp] methyl ester + CO2 + Acyl-carrier protein (R10119, EC 2.3.1.179). Catalysed by 3-oxoacyl-[acyl-carrier-protein] synthase II: NDAI0E04790.
* 3-Ketopimeloyl-[acp] methyl ester => 3-Hydroxypimeloyl-[acp] methyl ester. 3-Ketopimeloyl-[acp] methyl ester + NADPH + H+ <=> 3-Hydroxypimeloyl-[acp] methyl ester + NADP+ (R10120, EC 1.1.1.100). Catalysed by 3-oxoacyl-[acyl-carrier protein] reductase: NDAI0C00710.
* Biotin => Biotinyl-5'-AMP. ATP + Biotin <=> Diphosphate + Biotinyl-5'-AMP (R01074, EC 6.3.4.10, 6.3.4.11, 6.3.4.15, 6.3.4.9). Catalysed by biotin---protein ligase: NDAI0A02120 (NDAI_0A02120).
* Biotinyl-5'-AMP => Holo-[carboxylase]. Biotinyl-5'-AMP + Apo-[carboxylase] <=> AMP + Holo-[carboxylase] (R05145, EC 6.3.4.10, 6.3.4.11, 6.3.4.15, 6.3.4.9). Catalysed by biotin---protein ligase: NDAI0A02120.
